Organism: Mus musculus (translated from human by orthology)

Regulation collected from pathway and interaction resources:
Rara (Retinoic acid receptor alpha) induces transcription of [this gene product] [ARACNe-GTEx, DoRothEA-A, HTRI, HTRIdb, RegNetwork, TRED, DoRothEA confidence A; PMID 21310893]

Target: Tnfaip2
Identifier: D3Z4L9